# Base excision repair - Sphingobacterium daejeonense
KEGG pathway sdj03410
Organism: Sphingobacterium daejeonense (Prokaryotes > Bacteria > Bacteroidota > Sphingobacterium)
Projected from a reference pathway through KEGG orthologs, so not all of it need apply to this organism.
Class: Genetic Information Processing > Replication and repair

Genes
pdg (NCTC13534_04720): UV-endonuclease [K10773; EC 3.2.2.-, 4.2.99.18]
ung (NCTC13534_00188): Uracil-DNA glycosylase [K03648; EC 3.2.2.27]
mutY (NCTC13534_05090): A/G-specific adenine glycosylase [K03575; EC 3.2.2.31]
tag_1 (NCTC13534_04950): DNA-3-methyladenine glycosylase 1 [K01246; EC 3.2.2.20]
tag_2 (NCTC13534_04951): DNA-3-methyladenine glycosylase 1 [K01246; EC 3.2.2.20]
exoA (NCTC13534_00423): Exodeoxyribonuclease [K01142; EC 3.1.11.2]
polA (NCTC13534_05401): DNA polymerase I [K02335; EC 2.7.7.7]
recJ (NCTC13534_00630): Single-stranded-DNA-specific exonuclease recJ [K07462; EC 3.1.-.-]
ligA (NCTC13534_02033): DNA ligase [K01972; EC 6.5.1.2]
